# Nitrogen metabolism - Vibrio iocasae
KEGG pathway vic00910
Organism: Vibrio iocasae (Prokaryotes > Bacteria > other Gammaproteobacteria > Vibrio)
Genes are placed on KEGG's reference pathway by orthology. The organism may not use every step.
Only part of this genome's gene assignments is listed here.
Class: Metabolism > Energy metabolism

[Dissimilatory nitrate reduction, nitrate => ammonia (module M00530, complete in this genome)]
1. Nitrate => Nitrite. Nitrite + Acceptor + H2O <=> Nitrate + Reduced acceptor (R00798, EC 1.7.99.-). Catalysed by assimilatory nitrate reductase catalytic subunit: SNR28_05710; nitrate reductase (cytochrome): napA (SNR28_07825). Alternatively: 2 Ferrocytochrome + Nitrate <=> 2 Ferricytochrome + Nitrite + H2O (R03071, EC 1.9.6.1). Catalysed by nitrate reductase (cytochrome): napA.
2. Nitrite => Ammonia. Ammonia + 3 NAD+ + 2 H2O <=> Nitrite + 3 NADH + 3 H+ (R00787, EC 1.7.1.15). Catalysed by nitrite reductase (NADH) small subunit: nirD (SNR28_02440), nirD (SNR28_05725). Alternatively: Ammonia + 2 H2O + 6 Ferricytochrome c <=> Nitrite + 6 Ferrocytochrome c + 6 H+ (R05712, EC 1.7.2.2). Catalysed by nitrite reductase (cytochrome c-552): nrfA (SNR28_18940).

[Further reactions]
Nitrous oxide => Nitrogen. Nitrogen + 2 Ferricytochrome c + H2O <=> Nitrous oxide + 2 Ferrocytochrome c + 2 H+ (R02804, EC 1.7.2.4). Catalysed by nitrous-oxide reductase: nosZ (SNR28_00670).
Ammonia => L-Glutamine. ATP + L-Glutamate + Ammonia <=> ADP + Orthophosphate + L-Glutamine (R00253, EC 6.3.1.2). Catalysed by glutamine synthetase: glnA (SNR28_09885).
L-Glutamate <=> Ammonia. L-Glutamate + NAD+ + H2O <=> 2-Oxoglutarate + Ammonia + NADH + H+ (R00243, EC 1.4.1.2). Catalysed by glutamate dehydrogenase: SNR28_17700.
L-Glutamate <=> Ammonia. L-Glutamate + NADP+ + H2O <=> 2-Oxoglutarate + Ammonia + NADPH + H+ (R00248, EC 1.4.1.13). Catalysed by glutamate synthase (NADPH) large chain: gltB (SNR28_23505); glutamate synthase (NADPH) small chain: SNR28_17480.
L-Glutamine => L-Glutamate. 2 L-Glutamate + NADP+ <=> L-Glutamine + 2-Oxoglutarate + NADPH + H+ (R00114, EC 1.4.1.13). Catalysed by glutamate synthase (NADPH) large chain: gltB; glutamate synthase (NADPH) small chain: SNR28_17480.
Hydroxylamine => Ammonia. Ammonia + NAD+ + H2O <=> Hydroxylamine + NADH + H+ (R00143, EC 1.7.99.1). Catalysed by hydroxylamine reductase: hcp (SNR28_03285).

[Modules complete in this genome]
Dissimilatory nitrate reduction, nitrate => ammonia (M00530)
